# GSMUA_Achr5G10250_001 targets (part 9 of 11)

Organism: Musa acuminata
Source: PlantRegMap
Method: promoter scan with the factor's binding motif, no further support

Genes with the motif in their promoter, continued:
GSMUA_Achr5G25330_001, GSMUA_Achr5G06000_001, GSMUA_Achr9G05380_001, GSMUA_Achr5G28400_001, GSMUA_Achr3G03540_001, GSMUA_Achr7G11380_001, GSMUA_Achr7G07660_001, GSMUA_Achr9G01690_001, GSMUA_Achr5G07270_001, GSMUA_Achr1G19850_001, GSMUA_Achr2G20450_001, GSMUA_Achr2G16880_001, GSMUA_Achr6G22330_001, GSMUA_Achr10G21310_001, GSMUA_Achr9G01970_001, GSMUA_Achr2G22120_001, GSMUA_Achr1G11440_001, GSMUA_Achr7G04810_001, GSMUA_Achr3G19150_001, GSMUA_Achr9G18010_001, GSMUA_Achr2G19490_001, GSMUA_AchrUn_randomG20320_001, GSMUA_Achr11G18460_001, GSMUA_Achr10G13063_001, GSMUA_Achr4G10260_001,
GSMUA_Achr2G16740_001, GSMUA_Achr6G07230_001, GSMUA_Achr4G33140_001, GSMUA_Achr1G10180_001, GSMUA_Achr8G19560_001, GSMUA_Achr7G18300_001, GSMUA_Achr3G07430_001, GSMUA_Achr6G09970_001, GSMUA_Achr3G16500_001, GSMUA_Achr8G33030_001, GSMUA_Achr5G01020_001, GSMUA_Achr8G06192_001, GSMUA_Achr3G24820_001, GSMUA_Achr7G11160_001, GSMUA_Achr7G07740_001, GSMUA_Achr7G09620_001, GSMUA_Achr8G25550_001, GSMUA_Achr6G05910_001, GSMUA_Achr7G17100_001, GSMUA_Achr5G21250_001, GSMUA_Achr11G15750_001, GSMUA_Achr7G12230_001, GSMUA_Achr2G17090_001, GSMUA_Achr3G31240_001, GSMUA_Achr1G07850_001,
GSMUA_Achr4G23780_001, GSMUA_Achr1G26250_001, GSMUA_Achr2G20100_001, GSMUA_Achr10G27460_001, GSMUA_Achr4G28130_001, GSMUA_AchrUn_randomG13550_001, GSMUA_Achr11G14340_001, GSMUA_Achr3G23520_001, GSMUA_Achr4G28230_001, GSMUA_Achr1G17070_001, GSMUA_Achr9G12590_001, GSMUA_Achr11G06260_001, GSMUA_Achr3G24510_001, GSMUA_Achr9G19220_001, GSMUA_Achr7G09970_001, GSMUA_Achr11G04880_001, GSMUA_Achr6G30660_001, GSMUA_Achr1G17560_001, GSMUA_Achr11G01170_001, GSMUA_Achr1G21370_001, GSMUA_Achr8G22090_001, GSMUA_Achr10G26980_001, GSMUA_Achr8G09760_001, GSMUA_Achr3G25490_001, GSMUA_Achr2G13520_001,
GSMUA_Achr11G26780_001, GSMUA_Achr4G30960_001, GSMUA_Achr1G12680_001, GSMUA_Achr4G19140_001, GSMUA_Achr3G05970_001, GSMUA_Achr8G26490_001, GSMUA_Achr3G13800_001, GSMUA_Achr1G05080_001, GSMUA_Achr6G09610_001, GSMUA_Achr10G30810_001, GSMUA_Achr6G06030_001, GSMUA_Achr6G25010_001, GSMUA_Achr3G21400_001, GSMUA_Achr11G22060_001, GSMUA_Achr8G22430_001, GSMUA_Achr5G20220_001, GSMUA_Achr3G10680_001, GSMUA_Achr7G08010_001, GSMUA_Achr9G09710_001, GSMUA_Achr11G14963_001, GSMUA_AchrUn_randomG09840_001, GSMUA_Achr4G11500_001, GSMUA_Achr7G24510_001, GSMUA_Achr5G23330_001, GSMUA_Achr5G15670_001,
GSMUA_Achr1G06870_001, GSMUA_Achr5G12850_001, GSMUA_Achr7G25130_001, GSMUA_AchrUn_randomG20400_001, GSMUA_Achr6G00880_001, GSMUA_Achr3G26570_001, GSMUA_Achr7G25390_001, GSMUA_Achr10G29940_001, GSMUA_Achr2G10500_001, GSMUA_Achr7G25860_001, GSMUA_Achr10G07670_001, GSMUA_Achr5G11850_001, GSMUA_Achr3G26410_001, GSMUA_Achr10G07940_001, GSMUA_Achr5G27150_001, GSMUA_Achr5G19780_001, GSMUA_Achr7G16630_001, GSMUA_Achr9G04150_001, GSMUA_Achr11G08290_001, GSMUA_Achr4G18670_001, GSMUA_Achr2G04910_001, GSMUA_Achr8G12850_001, GSMUA_Achr5G11250_001, GSMUA_Achr3G29060_001, GSMUA_Achr5G04880_001,
GSMUA_AchrUn_randomG22640_001, GSMUA_Achr5G15480_001, GSMUA_Achr8G33560_001, GSMUA_Achr6G22320_001, GSMUA_Achr2G20640_001, GSMUA_Achr3G32260_001, GSMUA_Achr6G20070_001, GSMUA_Achr3G08870_001, GSMUA_Achr5G11760_001, GSMUA_Achr7G09900_001, GSMUA_Achr7G07310_001, GSMUA_Achr4G12860_001, GSMUA_Achr10G11570_001, GSMUA_Achr4G23250_001, GSMUA_Achr2G18650_001, GSMUA_Achr7G02570_001, GSMUA_Achr6G20040_001, GSMUA_Achr11G22990_001, GSMUA_Achr10G24460_001, GSMUA_Achr6G28772_001, GSMUA_Achr11G13430_001, GSMUA_Achr9G04760_001, GSMUA_Achr2G08460_001, GSMUA_Achr10G08320_001, GSMUA_Achr5G00620_001,
GSMUA_Achr9G31020_001, GSMUA_Achr10G31260_001, GSMUA_Achr11G24170_001, GSMUA_Achr9G01180_001, GSMUA_Achr1G04842_001, GSMUA_Achr9G28760_001, GSMUA_Achr2G10940_001, GSMUA_Achr9G04640_001, GSMUA_Achr3G14810_001, GSMUA_Achr7G12550_001, GSMUA_Achr1G14930_001, GSMUA_Achr10G27000_001, GSMUA_Achr11G03590_001, GSMUA_Achr3G00670_001, GSMUA_AchrUn_randomG02870_001, GSMUA_Achr10G26682_001, GSMUA_Achr1G28330_001, GSMUA_Achr8G08020_001, GSMUA_Achr3G13990_001, GSMUA_AchrUn_randomG12230_001, GSMUA_Achr3G27930_001, GSMUA_Achr1G12322_001, GSMUA_Achr11G26520_001, GSMUA_Achr5G29410_001, GSMUA_AchrUn_randomG17020_001,
GSMUA_Achr4G03400_001, GSMUA_Achr9G21750_001, GSMUA_Achr8G34530_001, GSMUA_Achr11G24310_001, GSMUA_Achr8G29470_001, GSMUA_Achr5G00760_001, GSMUA_Achr2G05020_001, GSMUA_Achr2G09410_001, GSMUA_Achr6G06270_001, GSMUA_Achr7G15660_001, GSMUA_Achr7G19890_001, GSMUA_Achr5G11380_001, GSMUA_Achr5G18870_001, GSMUA_Achr4G12220_001, GSMUA_Achr11G25210_001, GSMUA_Achr4G29040_001, GSMUA_Achr3G08800_001, GSMUA_Achr8G27790_001, GSMUA_Achr4G18890_001, GSMUA_Achr8G22070_001, GSMUA_Achr6G32480_001, GSMUA_Achr7G13460_001, GSMUA_Achr8G29490_001, GSMUA_Achr8G09170_001, GSMUA_Achr8G02080_001,
GSMUA_Achr2G13150_001, GSMUA_AchrUn_randomG18090_001, GSMUA_AchrUn_randomG04930_001, GSMUA_Achr6G18500_001, GSMUA_Achr11G00910_001, GSMUA_Achr7G09710_001, GSMUA_Achr2G05820_001, GSMUA_Achr6G24280_001, GSMUA_Achr3G05030_001, GSMUA_Achr5G03400_001, GSMUA_Achr1G13310_001, GSMUA_Achr4G16070_001, GSMUA_Achr5G09050_001, GSMUA_Achr9G02840_001, GSMUA_Achr4G13280_001, GSMUA_Achr5G18530_001, GSMUA_Achr6G24790_001, GSMUA_Achr8G22880_001, GSMUA_Achr3G18210_001, GSMUA_Achr6G19310_001, GSMUA_Achr2G11720_001, GSMUA_Achr6G10050_001, GSMUA_Achr11G01660_001, GSMUA_Achr8G34300_001, GSMUA_Achr9G11620_001,
GSMUA_Achr5G05190_001, GSMUA_Achr4G16940_001, GSMUA_Achr1G09670_001, GSMUA_Achr7G21270_001, GSMUA_Achr2G16930_001, GSMUA_Achr2G18780_001, GSMUA_AchrUn_randomG15150_001, GSMUA_Achr4G31710_001, GSMUA_Achr5G13830_001, GSMUA_Achr6G03200_001, GSMUA_Achr1G07760_001, GSMUA_Achr3G32490_001, GSMUA_Achr9G29170_001, GSMUA_Achr10G19790_001, GSMUA_Achr10G17890_001, GSMUA_AchrUn_randomG06890_001, GSMUA_Achr5G20190_001, GSMUA_Achr4G32110_001, GSMUA_Achr9G21680_001, GSMUA_Achr3G18860_001, GSMUA_AchrUn_randomG18730_001, GSMUA_Achr3G11300_001, GSMUA_Achr2G13410_001, GSMUA_Achr8G08270_001, GSMUA_Achr10G18440_001,
GSMUA_Achr9G18050_001, GSMUA_Achr3G17070_001, GSMUA_Achr1G12650_001, GSMUA_Achr3G26310_001, GSMUA_Achr10G21510_001, GSMUA_Achr6G08270_001, GSMUA_Achr11G15210_001, GSMUA_Achr6G13820_001, GSMUA_AchrUn_randomG05610_001, GSMUA_Achr6G34360_001, GSMUA_Achr11G13910_001, GSMUA_Achr2G05130_001, GSMUA_Achr11G20900_001, GSMUA_Achr6G32360_001, GSMUA_Achr7G27050_001, GSMUA_Achr8G15780_001, GSMUA_Achr9G11710_001, GSMUA_Achr11G26110_001, GSMUA_AchrUn_randomG22930_001, GSMUA_Achr3G01010_001, GSMUA_Achr11G06200_001, GSMUA_Achr7G02390_001, GSMUA_Achr4G02160_001, GSMUA_Achr8G16200_001, GSMUA_Achr8G09024_001,
GSMUA_Achr8G20460_001, GSMUA_Achr3G19500_001, GSMUA_AchrUn_randomG23660_001, GSMUA_Achr3G06330_001, GSMUA_Achr1G19210_001, GSMUA_Achr7G18130_001, GSMUA_Achr9G06790_001, GSMUA_AchrUn_randomG08550_001, GSMUA_AchrUn_randomG05910_001, GSMUA_Achr8G03360_001, GSMUA_Achr9G03390_001, GSMUA_Achr3G30800_001, GSMUA_Achr2G16360_001, GSMUA_AchrUn_randomG07990_001, GSMUA_Achr8G07690_001, GSMUA_Achr2G09770_001, GSMUA_Achr3G26770_001, GSMUA_Achr5G01560_001, GSMUA_Achr1G23080_001, GSMUA_Achr6G29990_001, GSMUA_Achr3G03520_001, GSMUA_Achr7G03640_001, GSMUA_Achr9G18070_001, GSMUA_Achr1G15760_001, GSMUA_Achr10G04580_001,
GSMUA_Achr10G25230_001, GSMUA_Achr10G22780_001, GSMUA_AchrUn_randomG05050_001, GSMUA_Achr5G08130_001, GSMUA_Achr5G08620_001, GSMUA_Achr8G08260_001, GSMUA_Achr5G09900_001, GSMUA_Achr1G17680_001, GSMUA_Achr9G27130_001, GSMUA_AchrUn_randomG20680_001, GSMUA_Achr9G29190_001, GSMUA_Achr3G05400_001, GSMUA_Achr11G23812_001, GSMUA_Achr10G02530_001, GSMUA_Achr8G18550_001, GSMUA_Achr11G26740_001, GSMUA_Achr10G11880_001, GSMUA_AchrUn_randomG13820_001, GSMUA_Achr8G30410_001, GSMUA_AchrUn_randomG09920_001, GSMUA_AchrUn_randomG04460_001, GSMUA_Achr6G05270_001, GSMUA_Achr2G15740_001, GSMUA_Achr7G17570_001, GSMUA_Achr3G28450_001,
GSMUA_Achr5G22730_001, GSMUA_Achr4G32500_001, GSMUA_Achr11G01750_001, GSMUA_Achr9G25580_001, GSMUA_Achr5G08050_001, GSMUA_Achr2G02860_001, GSMUA_Achr4G23910_001, GSMUA_Achr9G10290_001, GSMUA_Achr10G21610_001, GSMUA_Achr5G29250_001, GSMUA_Achr2G05800_001, GSMUA_Achr1G26640_001, GSMUA_Achr10G11510_001, GSMUA_Achr2G10120_001, GSMUA_Achr4G31890_001, GSMUA_Achr8G27780_001, GSMUA_Achr1G26540_001, GSMUA_Achr7G14720_001, GSMUA_Achr10G16000_001, GSMUA_Achr7G24090_001, GSMUA_Achr3G11290_001, GSMUA_Achr6G14860_001, GSMUA_Achr11G25300_001, GSMUA_Achr4G17630_001, GSMUA_Achr7G23060_001,
GSMUA_Achr8G34070_001, GSMUA_Achr1G25250_001, GSMUA_Achr7G06060_001, GSMUA_Achr1G19160_001, GSMUA_Achr8G34330_001, GSMUA_Achr9G00210_001, GSMUA_Achr8G00890_001, GSMUA_Achr5G05880_001, GSMUA_Achr6G22860_001, GSMUA_Achr10G04920_001, GSMUA_Achr2G05120_001, GSMUA_Achr11G21670_001, GSMUA_Achr6G19980_001, GSMUA_Achr9G13380_001, GSMUA_Achr3G07560_001, GSMUA_Achr7G21860_001, GSMUA_Achr2G21090_001, GSMUA_Achr3G18510_001, GSMUA_Achr11G21920_001, GSMUA_Achr10G18960_001, GSMUA_Achr8G02150_001, GSMUA_Achr3G24060_001, GSMUA_Achr7G20850_001, GSMUA_Achr10G26583_001, GSMUA_Achr2G14750_001,
GSMUA_Achr2G20930_001, GSMUA_Achr3G21440_001, GSMUA_Achr10G25580_001, GSMUA_Achr1G18650_001, GSMUA_AchrUn_randomG13450_001, GSMUA_Achr3G17960_001, GSMUA_Achr5G24390_001, GSMUA_Achr11G08880_001, GSMUA_Achr11G22900_001, GSMUA_Achr9G01290_001, GSMUA_Achr3G02640_001, GSMUA_Achr6G23970_001, GSMUA_Achr6G36750_001, GSMUA_Achr10G31200_001, GSMUA_Achr7G18560_001, GSMUA_Achr9G11350_001, GSMUA_Achr9G23070_001, GSMUA_Achr10G03970_001, GSMUA_Achr6G22420_001, GSMUA_Achr10G31540_001, GSMUA_Achr3G09720_001, GSMUA_Achr8G05470_001, GSMUA_Achr4G03620_001, GSMUA_Achr7G06280_001, GSMUA_Achr4G19710_001,
GSMUA_AchrUn_randomG09640_001, GSMUA_AchrUn_randomG19270_001, GSMUA_Achr3G24340_001, GSMUA_Achr8G19770_001, GSMUA_Achr4G29930_001, GSMUA_Achr8G21290_001, GSMUA_Achr5G18140_001, GSMUA_Achr8G02500_001, GSMUA_Achr7G26050_001, GSMUA_Achr2G22000_001, GSMUA_Achr10G00270_001, GSMUA_Achr2G15930_001, GSMUA_Achr1G00120_001, GSMUA_Achr10G08850_001, GSMUA_Achr9G19390_001, GSMUA_Achr2G11990_001, GSMUA_Achr3G12370_001, GSMUA_Achr3G18010_001, GSMUA_Achr4G32570_001, GSMUA_Achr11G26660_001, GSMUA_Achr11G11080_001, GSMUA_Achr7G08660_001, GSMUA_Achr9G03220_001, GSMUA_Achr7G04450_001, GSMUA_Achr11G00510_001,
GSMUA_Achr2G01000_001, GSMUA_AchrUn_randomG20800_001, GSMUA_Achr6G11840_001, GSMUA_Achr8G04620_001, GSMUA_Achr5G05140_001, GSMUA_Achr1G02810_001, GSMUA_Achr3G20070_001, GSMUA_AchrUn_randomG01870_001, GSMUA_Achr6G05300_001, GSMUA_Achr6G13940_001, GSMUA_AchrUn_randomG01030_001, GSMUA_Achr9G03950_001, GSMUA_Achr4G11930_001, GSMUA_Achr3G21080_001, GSMUA_Achr8G08630_001, GSMUA_Achr3G13290_001, GSMUA_Achr7G04210_001, GSMUA_AchrUn_randomG11662_001, GSMUA_Achr9G24510_001, GSMUA_Achr2G05930_001, GSMUA_Achr3G11380_001, GSMUA_Achr7G05720_001, GSMUA_Achr11G24250_001, GSMUA_Achr5G04710_001, GSMUA_Achr7G01890_001,
GSMUA_Achr8G13430_001, GSMUA_Achr1G02560_001, GSMUA_Achr5G29360_001, GSMUA_Achr6G14460_001, GSMUA_Achr2G11400_001, GSMUA_Achr7G17950_001, GSMUA_Achr10G06230_001, GSMUA_Achr8G12360_001, GSMUA_Achr11G16260_001, GSMUA_Achr3G11990_001, GSMUA_Achr3G07030_001, GSMUA_Achr4G11330_001, GSMUA_AchrUn_randomG16070_001, GSMUA_Achr8G19460_001, GSMUA_Achr7G10410_001, GSMUA_Achr5G12310_001, GSMUA_Achr8G33310_001, GSMUA_Achr1G07350_001, GSMUA_AchrUn_randomG27790_001, GSMUA_Achr1G02190_001, GSMUA_Achr4G29160_001, GSMUA_Achr11G01930_001, GSMUA_Achr9G15580_001, GSMUA_Achr4G20830_001, GSMUA_Achr10G18480_001,
GSMUA_Achr5G25470_001, GSMUA_Achr7G20430_001, GSMUA_Achr5G18120_001, GSMUA_Achr1G13490_001, GSMUA_Achr1G22270_001, GSMUA_Achr5G05930_001, GSMUA_Achr6G09450_001, GSMUA_Achr5G09470_001, GSMUA_Achr6G36530_001, GSMUA_Achr11G10810_001, GSMUA_Achr3G25712_001, GSMUA_Achr5G26340_001, GSMUA_Achr6G19750_001, GSMUA_Achr11G15310_001, GSMUA_Achr11G04940_001, GSMUA_Achr10G25500_001, GSMUA_Achr4G06330_001, GSMUA_Achr2G01840_001, GSMUA_Achr5G04830_001, GSMUA_Achr9G06960_001, GSMUA_Achr11G20930_001, GSMUA_AchrUn_randomG11240_001, GSMUA_Achr8G19850_001, GSMUA_Achr8G02390_001, GSMUA_Achr9G17000_001,
GSMUA_Achr1G25730_001, GSMUA_AchrUn_randomG23010_001, GSMUA_Achr4G18860_001, GSMUA_Achr3G11040_001, GSMUA_Achr3G14580_001, GSMUA_Achr6G11600_001, GSMUA_AchrUn_randomG03790_001, GSMUA_Achr11G02850_001, GSMUA_Achr10G00190_001, GSMUA_Achr9G05820_001, GSMUA_Achr5G23100_001, GSMUA_Achr6G16660_001, GSMUA_Achr9G24950_001, GSMUA_Achr3G03970_001, GSMUA_AchrUn_randomG18540_001, GSMUA_Achr3G03260_001, GSMUA_Achr4G25540_001, GSMUA_Achr2G20910_001, GSMUA_Achr11G26390_001, GSMUA_Achr11G04120_001, GSMUA_Achr6G06630_001, GSMUA_Achr8G00220_001, GSMUA_Achr6G32070_001, GSMUA_Achr2G22500_001, GSMUA_Achr3G02410_001,
GSMUA_Achr5G05700_001, GSMUA_AchrUn_randomG00470_001, GSMUA_Achr2G07010_001, GSMUA_Achr4G14780_001, GSMUA_Achr1G11940_001, GSMUA_Achr5G01440_001, GSMUA_Achr3G17570_001, GSMUA_Achr5G09920_001, GSMUA_Achr3G05580_001, GSMUA_Achr11G05870_001, GSMUA_Achr6G23070_001, GSMUA_Achr10G13140_001, GSMUA_Achr9G11280_001, GSMUA_Achr4G08230_001, GSMUA_Achr4G29490_001, GSMUA_Achr4G18180_001, GSMUA_Achr2G11670_001, GSMUA_Achr5G08100_001, GSMUA_Achr7G20010_001, GSMUA_Achr9G06330_001, GSMUA_Achr9G07830_001, GSMUA_Achr8G24740_001, GSMUA_Achr11G10160_001, GSMUA_Achr9G20120_001, GSMUA_Achr8G13592_001,
GSMUA_Achr1G25350_001, GSMUA_Achr2G04680_001, GSMUA_Achr3G25440_001, GSMUA_Achr6G04570_001, GSMUA_Achr4G33260_001, GSMUA_AchrUn_randomG13160_001, GSMUA_Achr3G09710_001, GSMUA_Achr7G15940_001, GSMUA_Achr5G28530_001, GSMUA_Achr1G20870_001, GSMUA_Achr1G17740_001, GSMUA_Achr6G36300_001, GSMUA_Achr5G12340_001, GSMUA_Achr10G28700_001, GSMUA_Achr5G16180_001, GSMUA_Achr10G23550_001, GSMUA_Achr6G27770_001, GSMUA_Achr6G26490_001, GSMUA_Achr10G04790_001, GSMUA_Achr3G19770_001, GSMUA_Achr3G00770_001, GSMUA_Achr5G29630_001, GSMUA_Achr4G25870_001, GSMUA_Achr8G02960_001, GSMUA_Achr6G15350_001,
GSMUA_Achr2G23190_001, GSMUA_Achr3G11280_001, GSMUA_Achr5G00480_001, GSMUA_Achr6G29310_001, GSMUA_Achr3G14570_001, GSMUA_Achr9G11330_001, GSMUA_Achr9G06040_001, GSMUA_Achr5G05200_001, GSMUA_Achr11G20920_001, GSMUA_Achr7G17970_001, GSMUA_Achr10G23910_001, GSMUA_Achr4G32400_001, GSMUA_Achr1G18960_001, GSMUA_Achr11G00230_001, GSMUA_Achr5G27690_001, GSMUA_Achr11G19000_001, GSMUA_Achr10G15120_001, GSMUA_Achr9G18090_001, GSMUA_Achr9G22150_001, GSMUA_AchrUn_randomG21170_001, GSMUA_Achr11G06460_001, GSMUA_Achr1G27650_001, GSMUA_Achr1G08160_001, GSMUA_Achr3G16980_001, GSMUA_Achr9G18980_001,
GSMUA_Achr4G18190_001, GSMUA_Achr4G13120_001, GSMUA_Achr5G27860_001, GSMUA_Achr5G06480_001, GSMUA_Achr1G02272_001, GSMUA_Achr6G15710_001, GSMUA_Achr1G14570_001, GSMUA_Achr6G27740_001, GSMUA_Achr7G00420_001, GSMUA_Achr9G01900_001, GSMUA_Achr5G02940_001, GSMUA_Achr9G00880_001, GSMUA_Achr2G11190_001, GSMUA_Achr11G07800_001, GSMUA_Achr8G05890_001, GSMUA_Achr7G01550_001, GSMUA_Achr3G26550_001, GSMUA_Achr6G02900_001, GSMUA_Achr4G22230_001, GSMUA_AchrUn_randomG02200_001, GSMUA_AchrUn_randomG02040_001, GSMUA_Achr11G17420_001, GSMUA_Achr3G21980_001, GSMUA_Achr8G16230_001, GSMUA_Achr2G22870_001,
GSMUA_AchrUn_randomG04720_001, GSMUA_Achr1G20430_001, GSMUA_Achr2G13940_001, GSMUA_Achr9G01270_001, GSMUA_Achr10G10910_001, GSMUA_Achr1G00900_001, GSMUA_Achr11G19010_001, GSMUA_Achr9G10750_001, GSMUA_Achr3G24170_001, GSMUA_Achr4G27540_001, GSMUA_Achr4G03330_001, GSMUA_Achr11G20680_001, GSMUA_Achr7G17280_001, GSMUA_Achr11G08680_001, GSMUA_Achr1G26340_001, GSMUA_Achr5G01360_001, GSMUA_Achr9G04680_001, GSMUA_Achr9G18170_001, GSMUA_Achr9G21050_001, GSMUA_Achr5G05610_001, GSMUA_Achr9G21600_001, GSMUA_Achr11G01860_001, GSMUA_Achr3G15630_001, GSMUA_AchrUn_randomG27250_001, GSMUA_Achr10G05190_001,
GSMUA_Achr11G02470_001, GSMUA_Achr9G22390_001, GSMUA_Achr1G16410_001, GSMUA_Achr8G10980_001, GSMUA_Achr2G19190_001, GSMUA_AchrUn_randomG16400_001, GSMUA_AchrUn_randomG21660_001, GSMUA_Achr5G15860_001, GSMUA_Achr6G04610_001, GSMUA_Achr4G24290_001, GSMUA_Achr9G02380_001, GSMUA_Achr9G26330_001, GSMUA_Achr4G27300_001, GSMUA_Achr3G15110_001, GSMUA_AchrUn_randomG17150_001, GSMUA_AchrUn_randomG16040_001, GSMUA_AchrUn_randomG02180_001, GSMUA_Achr3G04760_001, GSMUA_Achr11G24350_001, GSMUA_Achr6G29952_001, GSMUA_Achr9G01890_001, GSMUA_Achr9G00610_001, GSMUA_Achr6G21920_001, GSMUA_Achr3G23730_001, GSMUA_Achr6G07570_001,
GSMUA_Achr11G23650_001, GSMUA_Achr11G07980_001, GSMUA_Achr6G32560_001, GSMUA_Achr3G21900_001, GSMUA_Achr2G19160_001, GSMUA_Achr4G18760_001, GSMUA_Achr1G22110_001, GSMUA_Achr4G10890_001, GSMUA_Achr10G28020_001, GSMUA_Achr6G10700_001, GSMUA_Achr4G07310_001, GSMUA_Achr2G20350_001, GSMUA_Achr10G26140_001, GSMUA_Achr6G13180_001, GSMUA_Achr2G15460_001, GSMUA_Achr2G07800_001, GSMUA_Achr3G28050_001, GSMUA_Achr6G11810_001, GSMUA_Achr8G08320_001, GSMUA_Achr1G20280_001, GSMUA_Achr4G01050_001, GSMUA_Achr2G12460_001, GSMUA_Achr10G24630_001, GSMUA_Achr6G03350_001, GSMUA_Achr8G10232_001,
GSMUA_Achr5G13652_001, GSMUA_Achr5G03040_001, GSMUA_Achr1G14720_001, GSMUA_Achr11G10970_001, GSMUA_Achr1G20000_001, GSMUA_Achr7G25780_001, GSMUA_Achr7G09340_001, GSMUA_Achr8G16020_001, GSMUA_Achr6G09680_001, GSMUA_AchrUn_randomG14100_001, GSMUA_Achr3G05350_001, GSMUA_Achr1G23090_001, GSMUA_AchrUn_randomG22470_001, GSMUA_Achr4G32970_001, GSMUA_Achr5G06660_001, GSMUA_Achr5G00170_001, GSMUA_Achr2G05760_001, GSMUA_Achr9G09190_001, GSMUA_Achr8G30400_001, GSMUA_Achr8G30870_001, GSMUA_Achr3G04210_001, GSMUA_Achr10G29150_001, GSMUA_Achr6G30210_001, GSMUA_Achr4G11310_001, GSMUA_Achr10G11140_001,
GSMUA_AchrUn_randomG21760_001, GSMUA_Achr2G02330_001, GSMUA_Achr9G14320_001, GSMUA_Achr4G31760_001, GSMUA_Achr3G29430_001, GSMUA_Achr1G09430_001, GSMUA_Achr4G00270_001, GSMUA_Achr11G24580_001, GSMUA_Achr5G26390_001, GSMUA_AchrUn_randomG10910_001, GSMUA_Achr6G13010_001, GSMUA_Achr7G12750_001, GSMUA_Achr8G15280_001, GSMUA_Achr3G08790_001, GSMUA_Achr8G28780_001, GSMUA_Achr1G16292_001, GSMUA_Achr7G19180_001, GSMUA_Achr3G06930_001, GSMUA_Achr8G00380_001, GSMUA_Achr9G22010_001, GSMUA_Achr7G20220_001, GSMUA_Achr4G30850_001, GSMUA_Achr7G12160_001, GSMUA_Achr8G23680_001, GSMUA_Achr2G13590_001,
GSMUA_Achr3G26210_001, GSMUA_Achr10G15840_001, GSMUA_Achr9G29700_001, GSMUA_Achr6G21430_001, GSMUA_AchrUn_randomG13530_001, GSMUA_Achr3G08670_001, GSMUA_Achr6G27210_001, GSMUA_Achr4G23480_001, GSMUA_Achr3G31920_001, GSMUA_Achr4G25710_001, GSMUA_Achr3G31650_001, GSMUA_Achr9G13560_001, GSMUA_AchrUn_randomG25470_001, GSMUA_Achr4G22590_001, GSMUA_Achr3G15250_001, GSMUA_Achr3G18540_001, GSMUA_Achr11G07550_001, GSMUA_Achr5G14640_001, GSMUA_Achr7G02400_001, GSMUA_Achr11G06930_001, GSMUA_Achr3G17230_001, GSMUA_Achr7G13630_001, GSMUA_Achr8G19150_001, GSMUA_AchrUn_randomG07690_001, GSMUA_AchrUn_randomG27090_001,
GSMUA_Achr9G27680_001, GSMUA_Achr4G07790_001, GSMUA_Achr10G19150_001, GSMUA_Achr4G07920_001, GSMUA_Achr11G04380_001, GSMUA_Achr5G17100_001, GSMUA_Achr9G20980_001, GSMUA_Achr7G14750_001, GSMUA_Achr5G26880_001, GSMUA_Achr10G17480_001, GSMUA_Achr11G06770_001, GSMUA_AchrUn_randomG21280_001, GSMUA_Achr3G09940_001, GSMUA_Achr4G05270_001, GSMUA_Achr6G31540_001, GSMUA_Achr3G13340_001, GSMUA_AchrUn_randomG14270_001, GSMUA_Achr1G01700_001, GSMUA_Achr7G05223_001, GSMUA_Achr11G03270_001, GSMUA_Achr8G15420_001, GSMUA_Achr6G24290_001, GSMUA_Achr10G17550_001, GSMUA_Achr8G30720_001, GSMUA_Achr4G29340_001,
GSMUA_Achr1G06390_001, GSMUA_Achr7G22310_001, GSMUA_AchrUn_randomG00050_001, GSMUA_Achr9G26800_001, GSMUA_AchrUn_randomG20160_001, GSMUA_Achr1G04210_001, GSMUA_Achr1G14300_001, GSMUA_Achr11G22950_001, GSMUA_Achr8G22020_001, GSMUA_AchrUn_randomG21330_001, GSMUA_AchrUn_randomG08070_001, GSMUA_Achr2G05550_001, GSMUA_Achr1G22750_001, GSMUA_Achr10G08650_001, GSMUA_Achr2G07690_001, GSMUA_Achr11G10050_001, GSMUA_Achr6G27980_001, GSMUA_Achr2G08200_001, GSMUA_Achr1G06590_001, GSMUA_Achr1G00830_001, GSMUA_AchrUn_randomG12340_001, GSMUA_Achr5G17310_001, GSMUA_Achr7G10050_001, GSMUA_Achr6G13630_001, GSMUA_Achr11G11630_001,
GSMUA_Achr6G18290_001, GSMUA_Achr9G16750_001, GSMUA_Achr7G11780_001, GSMUA_Achr2G17160_001, GSMUA_Achr10G21500_001, GSMUA_Achr1G00470_001, GSMUA_Achr3G01110_001, GSMUA_Achr1G15360_001, GSMUA_Achr10G23030_001, GSMUA_Achr4G06700_001, GSMUA_Achr8G22030_001, GSMUA_Achr6G19480_001, GSMUA_Achr10G15210_001, GSMUA_Achr7G03830_001, GSMUA_Achr7G22390_001, GSMUA_Achr5G23570_001, GSMUA_Achr11G14964_001, GSMUA_Achr8G07220_001, GSMUA_AchrUn_randomG15890_001, GSMUA_AchrUn_randomG28530_001, GSMUA_Achr5G02920_001, GSMUA_Achr9G17340_001, GSMUA_Achr8G29980_001, GSMUA_Achr4G30480_001, GSMUA_Achr6G29620_001,
GSMUA_Achr3G22700_001, GSMUA_Achr6G27280_001, GSMUA_Achr5G25820_001, GSMUA_Achr1G04370_001, GSMUA_Achr2G04530_001, GSMUA_AchrUn_randomG08250_001, GSMUA_Achr9G26180_001, GSMUA_Achr11G04310_001, GSMUA_Achr1G13770_001, GSMUA_Achr4G03920_001, GSMUA_Achr2G02490_001, GSMUA_Achr8G10940_001, GSMUA_Achr9G08770_001, GSMUA_Achr1G10370_001, GSMUA_Achr7G05860_001, GSMUA_Achr11G04580_001, GSMUA_Achr6G24830_001, GSMUA_Achr3G32500_001, GSMUA_Achr5G09170_001, GSMUA_Achr9G04300_001, GSMUA_AchrUn_randomG16700_001, GSMUA_Achr7G26510_001, GSMUA_Achr9G05020_001, GSMUA_Achr10G03180_001, GSMUA_Achr2G20390_001,
GSMUA_Achr9G05350_001, GSMUA_Achr5G08880_001, GSMUA_Achr7G07940_001, GSMUA_Achr3G07500_001, GSMUA_Achr6G32790_001, GSMUA_Achr1G15080_001, GSMUA_AchrUn_randomG00330_001, GSMUA_Achr6G36550_001, GSMUA_Achr8G27860_001, GSMUA_Achr1G12260_001, GSMUA_Achr9G27150_001, GSMUA_Achr1G04000_001, GSMUA_AchrUn_randomG17900_001, GSMUA_Achr9G28350_001, GSMUA_Achr7G14880_001, GSMUA_Achr8G25390_001, GSMUA_AchrUn_randomG20390_001, GSMUA_Achr1G15160_001, GSMUA_Achr10G29880_001, GSMUA_Achr1G26650_001, GSMUA_Achr3G12860_001, GSMUA_Achr2G00060_001, GSMUA_Achr3G00850_001, GSMUA_Achr2G21150_001, GSMUA_Achr9G29000_001,
GSMUA_Achr2G06980_001, GSMUA_Achr3G26100_001, GSMUA_Achr6G31440_001, GSMUA_Achr8G09650_001, GSMUA_Achr11G06030_001, GSMUA_Achr9G19950_001, GSMUA_AchrUn_randomG24892_001, GSMUA_Achr4G24260_001, GSMUA_AchrUn_randomG03060_001, GSMUA_Achr4G03660_001, GSMUA_Achr4G27490_001, GSMUA_Achr7G14300_001, GSMUA_Achr10G03020_001, GSMUA_Achr10G30510_001, GSMUA_Achr2G04740_001, GSMUA_Achr11G14422_001, GSMUA_Achr4G03350_001, GSMUA_Achr2G02480_001, GSMUA_Achr6G29190_001, GSMUA_Achr8G30210_001, GSMUA_Achr11G08210_001, GSMUA_Achr5G21930_001, GSMUA_Achr10G00730_001, GSMUA_Achr3G00130_001, GSMUA_Achr2G12480_001,
GSMUA_Achr10G19120_001, GSMUA_Achr4G31460_001, GSMUA_Achr4G22602_001, GSMUA_Achr1G15100_001, GSMUA_Achr7G23920_001, GSMUA_Achr8G32370_001, GSMUA_Achr3G00050_001, GSMUA_Achr6G35330_001, GSMUA_Achr6G12600_001, GSMUA_Achr11G17880_001, GSMUA_Achr9G23360_001, GSMUA_Achr1G23020_001, GSMUA_Achr8G30910_001, GSMUA_Achr2G01150_001, GSMUA_Achr2G07670_001, GSMUA_Achr2G15280_001, GSMUA_Achr11G19990_001, GSMUA_Achr2G18730_001, GSMUA_Achr10G23700_001, GSMUA_Achr2G16190_001, GSMUA_Achr7G07970_001, GSMUA_Achr8G33480_001, GSMUA_Achr7G11240_001, GSMUA_Achr8G15470_001, GSMUA_Achr1G22940_001,
GSMUA_Achr10G29950_001, GSMUA_Achr1G01670_001, GSMUA_Achr10G20900_001, GSMUA_Achr1G11770_001, GSMUA_Achr6G01800_001, GSMUA_AchrUn_randomG10130_001, GSMUA_Achr9G01920_001, GSMUA_Achr9G02640_001, GSMUA_Achr7G19800_001, GSMUA_Achr3G03410_001, GSMUA_Achr8G30490_001, GSMUA_AchrUn_randomG04680_001, GSMUA_Achr4G01052_001, GSMUA_Achr6G36440_001, GSMUA_Achr6G27710_001, GSMUA_Achr4G29473_001, GSMUA_Achr7G17300_001, GSMUA_Achr7G06190_001, GSMUA_Achr2G01990_001, GSMUA_AchrUn_randomG07820_001, GSMUA_AchrUn_randomG16970_001, GSMUA_Achr1G14430_001, GSMUA_Achr10G04980_001, GSMUA_Achr5G17560_001, GSMUA_Achr4G16780_001,
GSMUA_Achr2G08190_001, GSMUA_Achr8G07370_001, GSMUA_Achr2G11380_001, GSMUA_Achr9G22550_001, GSMUA_Achr8G04580_001, GSMUA_Achr1G25640_001, GSMUA_Achr2G07720_001, GSMUA_Achr2G10890_001, GSMUA_AchrUn_randomG02760_001, GSMUA_Achr9G27450_001, GSMUA_Achr5G05470_001, GSMUA_Achr4G01870_001, GSMUA_Achr6G00200_001, GSMUA_Achr2G20040_001, GSMUA_Achr8G10090_001, GSMUA_Achr9G17880_001, GSMUA_Achr9G26220_001, GSMUA_Achr8G32180_001, GSMUA_Achr6G12230_001, GSMUA_Achr4G10060_001, GSMUA_Achr6G22730_001, GSMUA_Achr9G14380_001, GSMUA_Achr4G15940_001, GSMUA_Achr9G05770_001, GSMUA_Achr8G01690_001,
GSMUA_Achr8G20040_001, GSMUA_Achr8G02230_001, GSMUA_Achr9G06400_001, GSMUA_Achr2G03380_001, GSMUA_AchrUn_randomG01200_001, GSMUA_Achr8G31470_001, GSMUA_Achr3G02550_001, GSMUA_Achr4G29480_001, GSMUA_Achr3G05470_001, GSMUA_Achr10G02670_001, GSMUA_Achr4G07910_001, GSMUA_Achr4G24230_001, GSMUA_Achr2G20710_001, GSMUA_Achr6G23170_001, GSMUA_Achr2G07660_001, GSMUA_Achr9G18790_001, GSMUA_Achr9G13880_001, GSMUA_Achr2G02650_001, GSMUA_Achr11G03120_001, GSMUA_Achr11G18850_001, GSMUA_Achr8G06430_001, GSMUA_Achr10G30090_001, GSMUA_Achr5G04380_001, GSMUA_Achr7G20680_001, GSMUA_Achr4G17210_001,
GSMUA_Achr3G25392_001, GSMUA_Achr2G16080_001, GSMUA_Achr8G11870_001, GSMUA_AchrUn_randomG17760_001, GSMUA_Achr2G09520_001, GSMUA_Achr2G18090_001, GSMUA_AchrUn_randomG02010_001, GSMUA_Achr7G05160_001, GSMUA_Achr11G20840_001, GSMUA_Achr6G25650_001, GSMUA_Achr10G19300_001, GSMUA_Achr10G10060_001, GSMUA_Achr9G06630_001, GSMUA_Achr6G07630_001, GSMUA_Achr3G27210_001, GSMUA_Achr6G06910_001, GSMUA_Achr3G07800_001, GSMUA_AchrUn_randomG19090_001, GSMUA_Achr2G06510_001, GSMUA_AchrUn_randomG20600_001, GSMUA_Achr4G21140_001, GSMUA_Achr8G31440_001, GSMUA_Achr9G08440_001, GSMUA_Achr4G12790_001, GSMUA_Achr6G10680_001,
GSMUA_Achr4G15990_001, GSMUA_Achr10G12760_001, GSMUA_Achr4G21410_001, GSMUA_Achr4G09710_001, GSMUA_AchrUn_randomG26350_001, GSMUA_Achr6G12900_001, GSMUA_Achr10G30730_001, GSMUA_Achr6G05620_001, GSMUA_Achr6G14580_001, GSMUA_Achr9G07990_001, GSMUA_Achr1G12570_001, GSMUA_Achr8G32680_001, GSMUA_Achr8G27010_001, GSMUA_Achr3G22080_001, GSMUA_Achr4G17490_001, GSMUA_AchrUn_randomG13590_001, GSMUA_Achr10G18840_001, GSMUA_Achr7G07280_001, GSMUA_Achr5G06860_001, GSMUA_Achr1G09270_001, GSMUA_Achr4G10693_001, GSMUA_Achr5G13510_001, GSMUA_Achr4G22940_001, GSMUA_Achr1G09330_001, GSMUA_Achr7G17240_001,
GSMUA_Achr7G15950_001, GSMUA_Achr6G00860_001, GSMUA_Achr7G01320_001, GSMUA_Achr11G18740_001, GSMUA_Achr6G05080_001, GSMUA_Achr6G32160_001, GSMUA_Achr11G17520_001, GSMUA_Achr8G11090_001, GSMUA_Achr8G31400_001, GSMUA_Achr10G08430_001, GSMUA_Achr6G06730_001, GSMUA_Achr11G04990_001, GSMUA_Achr10G27610_001, GSMUA_Achr7G26100_001, GSMUA_Achr4G18350_001, GSMUA_Achr5G09740_001, GSMUA_AchrUn_randomG11200_001, GSMUA_Achr4G22290_001, GSMUA_Achr4G18160_001, GSMUA_Achr3G08970_001, GSMUA_Achr6G06960_001, GSMUA_Achr8G03700_001, GSMUA_Achr2G22200_001, GSMUA_Achr9G15730_001, GSMUA_Achr9G12600_001,
GSMUA_Achr3G02900_001, GSMUA_Achr8G15860_001, GSMUA_Achr9G11300_001, GSMUA_Achr6G06100_001, GSMUA_Achr10G03540_001, GSMUA_Achr4G30080_001, GSMUA_Achr5G01510_001, GSMUA_Achr4G01570_001, GSMUA_Achr6G18990_001, GSMUA_Achr4G17200_001, GSMUA_Achr7G20110_001, GSMUA_Achr1G11620_001, GSMUA_Achr9G10650_001, GSMUA_Achr7G26670_001, GSMUA_Achr4G21980_001, GSMUA_Achr7G11360_001, GSMUA_Achr9G10200_001, GSMUA_Achr10G20980_001, GSMUA_Achr8G24170_001, GSMUA_Achr6G20330_001, GSMUA_Achr8G17170_001, GSMUA_Achr5G28480_001, GSMUA_Achr4G28040_001, GSMUA_Achr4G26410_001, GSMUA_AchrUn_randomG01340_001,
GSMUA_Achr9G16470_001, GSMUA_Achr10G31330_001, GSMUA_Achr4G33110_001, GSMUA_Achr7G00850_001, GSMUA_Achr7G00300_001, GSMUA_Achr6G28260_001, GSMUA_Achr11G25270_001, GSMUA_Achr8G25140_001, GSMUA_Achr5G12950_001, GSMUA_Achr9G22580_001, GSMUA_Achr7G08510_001, GSMUA_Achr5G10560_001, GSMUA_AchrUn_randomG02850_001, GSMUA_Achr4G10940_001, GSMUA_Achr9G17110_001, GSMUA_AchrUn_randomG03822_001, GSMUA_Achr5G13620_001, GSMUA_Achr3G07390_001, GSMUA_Achr3G05840_001, GSMUA_Achr3G02050_001, GSMUA_Achr5G15470_001, GSMUA_Achr2G05420_001, GSMUA_Achr11G17440_001, GSMUA_Achr5G23510_001, GSMUA_Achr3G10160_001,
GSMUA_Achr2G20860_001, GSMUA_Achr4G04790_001, GSMUA_AchrUn_randomG09130_001, GSMUA_Achr3G29090_001, GSMUA_Achr5G13920_001, GSMUA_Achr5G22850_001, GSMUA_Achr10G17830_001, GSMUA_Achr3G27050_001, GSMUA_Achr6G21030_001, GSMUA_AchrUn_randomG15600_001, GSMUA_Achr2G20260_001, GSMUA_Achr7G05550_001, GSMUA_Achr3G22490_001, GSMUA_Achr7G05960_001, GSMUA_Achr5G25760_001, GSMUA_Achr10G27270_001, GSMUA_Achr9G30680_001, GSMUA_Achr4G19250_001, GSMUA_Achr9G08600_001, GSMUA_Achr4G20450_001, GSMUA_Achr9G16570_001, GSMUA_Achr7G24310_001, GSMUA_Achr9G29350_001, GSMUA_Achr8G10580_001, GSMUA_Achr2G22190_001,
GSMUA_Achr8G33650_001, GSMUA_Achr1G17270_001, GSMUA_Achr10G29350_001, GSMUA_Achr1G09830_001, GSMUA_Achr3G03880_001, GSMUA_Achr6G30200_001, GSMUA_Achr1G19400_001, GSMUA_Achr9G07130_001, GSMUA_Achr3G07880_001, GSMUA_Achr2G20730_001, GSMUA_Achr4G08500_001, GSMUA_Achr6G36770_001, GSMUA_Achr6G05220_001, GSMUA_Achr3G28470_001, GSMUA_Achr4G12130_001, GSMUA_Achr7G09880_001, GSMUA_AchrUn_randomG14140_001, GSMUA_Achr4G23410_001, GSMUA_Achr5G04960_001, GSMUA_AchrUn_randomG07700_001, GSMUA_AchrUn_randomG17110_001, GSMUA_Achr4G04490_001, GSMUA_Achr8G24470_001, GSMUA_Achr10G13240_001, GSMUA_Achr6G08450_001,
GSMUA_Achr9G14910_001, GSMUA_Achr8G00450_001, GSMUA_Achr3G04130_001, GSMUA_Achr5G22020_001, GSMUA_Achr1G17773_001, GSMUA_Achr7G12680_001, GSMUA_Achr11G03560_001, GSMUA_AchrUn_randomG20820_001, GSMUA_Achr3G08450_001, GSMUA_Achr8G29570_001, GSMUA_Achr8G27440_001, GSMUA_Achr7G22920_001, GSMUA_Achr10G12830_001, GSMUA_Achr8G33572_001, GSMUA_Achr3G32450_001, GSMUA_Achr4G03850_001, GSMUA_Achr4G10800_001, GSMUA_Achr1G25970_001, GSMUA_Achr8G22590_001, GSMUA_Achr4G08520_001, GSMUA_Achr1G00190_001, GSMUA_Achr2G08260_001, GSMUA_Achr5G26370_001, GSMUA_Achr5G00330_001, GSMUA_Achr5G16250_001,
GSMUA_Achr7G20550_001, GSMUA_Achr7G03470_001, GSMUA_Achr9G21100_001, GSMUA_Achr5G13750_001, GSMUA_Achr4G08412_001, GSMUA_Achr2G08600_001, GSMUA_Achr10G02540_001, GSMUA_Achr2G22930_001, GSMUA_Achr1G02780_001, GSMUA_Achr9G07700_001, GSMUA_Achr2G03320_001, GSMUA_AchrUn_randomG12680_001, GSMUA_Achr2G09690_001, GSMUA_Achr9G22950_001, GSMUA_Achr1G25520_001, GSMUA_Achr6G33910_001, GSMUA_Achr3G05630_001, GSMUA_Achr9G16460_001, GSMUA_Achr2G12300_001, GSMUA_Achr6G01060_001, GSMUA_Achr2G07210_001, GSMUA_Achr10G11020_001, GSMUA_Achr10G14910_001, GSMUA_Achr10G09610_001, GSMUA_Achr10G02860_001
